# Chromatin organisation > DNA methylation > RNA-independent DNA methylation > DNA methyltransferase (MET)

Organism: Lolium perenne
Source: MapMan bin assignment (PLAZA 5.0)

Genes assigned to this bin (4):
V3.Lp_chr7_0.1G3818, V3.Lp_chr4_0G3636, V3.Lp_chr2_0G10904, V3.Lp_chr7_0.1G12042

Identifier: 12.5.2.2
Parent bin: Chromatin organisation > DNA methylation > RNA-independent DNA methylation
